# Pantothenate and CoA biosynthesis - Oncorhynchus keta (chum salmon)
KEGG pathway oke00770
Organism: Oncorhynchus keta (chum salmon) (Eukaryotes > Animals > Fishes > other Teleostei)
Genes are placed on KEGG's reference pathway by orthology. The organism may not use every step.
Class: Metabolism > Metabolism of cofactors and vitamins

Coenzyme A biosynthesis, pantothenate => CoA (module M00120, complete in this genome)
(1) Pantothenate => D-4'-Phosphopantothenate. ATP + Pantothenate <=> ADP + D-4'-Phosphopantothenate (R03018, EC 2.7.1.33). Catalysed by type II pantothenate kinase: 118357483, pank2 (118368018), pank1b (118368307), 118368841, 118402694.
(2) D-4'-Phosphopantothenate => (R)-4'-Phosphopantothenoyl-L-cysteine. ATP + D-4'-Phosphopantothenate + L-Cysteine <=> AMP + Diphosphate + (R)-4'-Phosphopantothenoyl-L-cysteine (R04230, EC 6.3.2.51). Catalysed by phosphopantothenate---cysteine ligase (ATP): ppcs (118400032).
(3) (R)-4'-Phosphopantothenoyl-L-cysteine => Pantetheine 4'-phosphate. (R)-4'-Phosphopantothenoyl-L-cysteine <=> Pantetheine 4'-phosphate + CO2 (R03269, EC 4.1.1.36). Catalysed by phosphopantothenoylcysteine decarboxylase: ppcdc (118359386).
(4) Pantetheine 4'-phosphate <=> Dephospho-CoA. ATP + Pantetheine 4'-phosphate <=> Diphosphate + Dephospho-CoA (R03035, EC 2.7.7.3). Catalysed by phosphopantetheine adenylyltransferase / dephospho-CoA kinase: coasy (118365156).
(5) Dephospho-CoA => CoA. ATP + Dephospho-CoA <=> ADP + CoA (R00130, EC 2.7.1.24). Catalysed by dephospho-CoA kinase: dcakd (118365387); phosphopantetheine adenylyltransferase / dephospho-CoA kinase: coasy.

Pyrimidine degradation, uracil => beta-alanine, thymine => 3-aminoisobutanoate (module M00046, complete in this genome)
(1) Uracil <=> 5,6-Dihydrouracil. 5,6-Dihydrouracil + NADP+ <=> Uracil + NADPH + H+ (R00978, EC 1.3.1.2). Catalysed by dihydropyrimidine dehydrogenase (NADP+): 118361160, dpydb (118402232).
(2) 5,6-Dihydrouracil => 3-Ureidopropionate. 5,6-Dihydrouracil + H2O <=> 3-Ureidopropionate (R02269, EC 3.5.2.2). Catalysed by dihydropyrimidinase: 118374708.
(3) 3-Ureidopropionate => beta-Alanine. 3-Ureidopropionate + H2O <=> beta-Alanine + CO2 + Ammonia (R00905, EC 3.5.1.6). Catalysed by beta-ureidopropionase: upb1 (118358211).
(4) New starting compound: Thymine => (R)-5,6-Dihydrothymine. (R)-5,6-Dihydrothymine + NADP+ <=> Thymine + NADPH + H+ (R01415, EC 1.3.1.2). Catalysed by dihydropyrimidine dehydrogenase (NADP+): 118361160, dpydb.
(5) (R)-5,6-Dihydrothymine => (R)-3-Ureidoisobutyrate. (R)-5,6-Dihydrothymine + H2O <=> (R)-3-Ureidoisobutyrate (R03055, EC 3.5.2.2). Catalysed by dihydropyrimidinase: 118374708.
(6) (R)-3-Ureidoisobutyrate => (R)-3-Amino-2-methylpropanoate. (R)-3-Ureidoisobutyrate + H2O <=> (R)-3-Amino-2-methylpropanoate + CO2 + Ammonia (R04666, EC 3.5.1.6). Catalysed by beta-ureidopropionase: upb1.

Further reactions
  L-Valine <=> 3-Methyl-2-oxobutanoic acid. L-Valine + 2-Oxoglutarate <=> 3-Methyl-2-oxobutanoic acid + L-Glutamate (R01214, EC 2.6.1.42). Catalysed by branched-chain amino acid aminotransferase: 118365657, 118366254, 118371524.
  L-Aspartate => beta-Alanine. L-Aspartate <=> beta-Alanine + CO2 (R00489, EC 4.1.1.11). Catalysed by sulfinoalanine decarboxylase / aspartate 1-decarboxylase: 118369551, 118381908, 118401443.
  3-Aminopropanal => beta-Alanine. 3-Aminopropanal + NAD+ + H2O <=> beta-Alanine + NADH + H+ (R00904, EC 1.2.1.3). Catalysed by aldehyde dehydrogenase (NAD+): 118363315, aldh3a2b (118365915), 118372471, 118377516, 118377601, 118377603, 118381193, aldh16a1 (118384126).
  Pantetheine 4'-phosphate <=> Dephospho-CoA. Dephospho-CoA + H2O <=> Pantetheine 4'-phosphate + AMP (R03036, EC 3.6.1.9). Catalysed by ectonucleotide pyrophosphatase/phosphodiesterase family member 1/3: enpp1 (118371908), 118386652, 118399350.
  CoA + Apo-[acyl-carrier protein] => Acyl-carrier protein + Adenosine 3',5'-bisphosphate. CoA + Apo-[acyl-carrier protein] <=> Adenosine 3',5'-bisphosphate + Acyl-carrier protein (R01625, EC 2.7.8.-). Catalysed by 4'-phosphopantetheinyl transferase: aasdhppt (118389948).
  Pantetheine => Pantetheine 4'-phosphate. ATP + Pantetheine <=> ADP + Pantetheine 4'-phosphate (R02971, EC 2.7.1.33). Catalysed by type II pantothenate kinase: 118357483, pank2, pank1b, 118368841, 118402694.
  N-((R)-Pantothenoyl)-L-cysteine => (R)-4'-Phosphopantothenoyl-L-cysteine. ATP + N-((R)-Pantothenoyl)-L-cysteine <=> ADP + (R)-4'-Phosphopantothenoyl-L-cysteine (R04391, EC 2.7.1.33). Catalysed by type II pantothenate kinase: 118357483, pank2, pank1b, 118368841, 118402694.

Compounds on the reference map, across all species
CoA; Pyruvate; L-Aspartate; Adenosine 3',5'-bisphosphate; L-Cysteine; beta-Alanine; Uracil; 3-Methyl-2-oxobutanoic acid; L-Valine; Acyl-carrier protein; 5,6-Dihydrouracil; (R)-Pantoate; Spermine; Pantetheine; Pantothenate; Dephospho-CoA; 2-Dehydropantoate; (R)-4-Dehydropantoate; (R)-3,3-Dimethylmalate; Pantetheine 4'-phosphate; 3-Ureidopropionate; D-4'-Phosphopantothenate; Apo-[acyl-carrier protein]; N-((R)-Pantothenoyl)-L-cysteine; (R)-2,3-Dihydroxy-3-methylbutanoate; (R)-4'-Phosphopantothenoyl-L-cysteine; 3-Aminopropanal; Pantothenol; (S)-2-Acetolactate; (R)-4-Phosphopantoate

Modules complete in this genome
  Pyrimidine degradation, uracil => beta-alanine, thymine => 3-aminoisobutanoate (M00046)
  Coenzyme A biosynthesis, pantothenate => CoA (M00120)

Related pathways
  Glycolysis / Gluconeogenesis; Pyrimidine metabolism; Alanine, aspartate and glutamate metabolism; Cysteine and methionine metabolism; Arginine and proline metabolism; beta-Alanine metabolism; Propanoate metabolism
